# Mannose Metabolism (SMP0406242)

Organism: Parasutterella excrementihominis YIT 11859
Category: Metabolite Pathway / Metabolic
Propagated by homology from SMP0000842

## Compounds and other labels in the diagram
Amino acid; D-Mannose 1-phosphate; GDP-4-Dehydro-6-deoxy-D-mannose; GDP-L-fucose; Guanosine diphosphate mannose; NADP; NADPH; Protein; α-D-mannose; α-D-Mannose 6-phosphate; β-D-fructofuranose 6-phosphate

## Summary
Escherichia coli can utilize D-mannose for its sole carbon and energy source. Alpha-D-mannose is introduced into the cytoplasm through a mannose PTS permease. A phosphotransferase system (PTS) takes up mannose producing D-mannose-6-phosphate which is then converted to D-fructose-6-phosphate via an isomerase. D-fructose-6-phosphate is an intermediate of glycolysis and can enter the pathways of metabolism. The first two enzymes in the pathway catalyze isomerizations that interconvert phosphorylated aldohexoses (β-D-glucose-6-phosphate, D-mannose-6-phosphate) and phosphorylated ketohexoses (D-fructose-6-phosphate). The reaction catalyzed by mannose-6-phosphate isomerase that produces D-mannose-6-phosphate is the first committed step in the biosynthesis of the activated mannose donor GDP-α-D-mannose. D-mannose-6-phosphate is then converted to GDP-D-mannose by the interaction of phosphomannomutase and mannose-1-phosphate guanylyltransferase. GDP-D-mannose produces GDP-L-fucose beginning with the dehydration to GDP-4-dehydro-6-deoxy-D-mannose. GDP-fucose is synthesized by a two step epimerase and reductase of GDP-4-dehydro-6-deoxy-D-mannose. L-fucose then enters the colanic acid building blocks biosynthesis pathway.